A KEGG organism pathway
Organism: Clostridium cadaveris (Prokaryotes > Bacteria > Clostridia > Clostridium)
Genes are placed on KEGG's reference pathway by orthology. The organism may not use every step.

Reactions
  Acetoacetyl-CoA => Acetyl-CoA. 2 Acetyl-CoA <=> CoA + Acetoacetyl-CoA (R00238, EC 2.3.1.9). Catalysed by acetyl-CoA C-acetyltransferase: KQH81_13395.
  L-Lysine <=> (3S)-3,6-Diaminohexanoate (R00461, EC 5.4.3.2). Catalysed by lysine 2,3-aminomutase: ablA (KQH81_17170).
  (3S)-3,6-Diaminohexanoate <=> (3S,5S)-3,5-Diaminohexanoate (R03275, EC 5.4.3.3). Catalysed by beta-lysine 5,6-aminomutase alpha subunit: KQH81_17185; beta-lysine 5,6-aminomutase beta subunit: KQH81_17190.
  (3S,5S)-3,5-Diaminohexanoate <=> (S)-5-Amino-3-oxohexanoic acid. (3S,5S)-3,5-Diaminohexanoate + H2O + NAD+ <=> (S)-5-Amino-3-oxohexanoic acid + Ammonia + NADH + H+ (R03349, EC 1.4.1.11). Catalysed by L-erythro-3,5-diaminohexanoate dehydrogenase: KQH81_17165.
  (S)-5-Amino-3-oxohexanoic acid => Acetoacetate + L-3-Aminobutyryl-CoA. (S)-5-Amino-3-oxohexanoic acid + Acetyl-CoA <=> L-3-Aminobutyryl-CoA + Acetoacetate (R10564, EC 2.3.1.247). Catalysed by 3-keto-5-aminohexanoate cleavage enzyme: KQH81_17160.
  D-Lysine <=> (2R,5S)-2,5-Diaminohexanoate (R02852, EC 5.4.3.3). Catalysed by beta-lysine 5,6-aminomutase alpha subunit: KQH81_17185; beta-lysine 5,6-aminomutase beta subunit: KQH81_17190.
  4-Trimethylammoniobutanal => 4-Trimethylammoniobutanoate. 4-Trimethylammoniobutanal + NAD+ + H2O <=> 4-Trimethylammoniobutanoate + NADH + H+ (R03283, EC 1.2.1.3). Catalysed by aldehyde dehydrogenase (NAD+): KQH81_14670.

This pathway is Lysine degradation - Clostridium cadaveris.
KEGG pathway ccaa00310
Class: Metabolism > Amino acid metabolism
